A KEGG organism pathway
Organism: Xanthomonas oryzae pv. oryzicola BLS256 (Prokaryotes > Bacteria > other Gammaproteobacteria > Xanthomonas)
Projected from a reference pathway through KEGG orthologs, so not all of it need apply to this organism.

Reactions:
  Propenoyl-CoA <=> 3-Hydroxypropionyl-CoA. 3-Hydroxypropionyl-CoA <=> Propenoyl-CoA + H2O (R03045, EC 4.2.1.17). Catalysed by 3-hydroxyacyl-CoA dehydrogenase / enoyl-CoA hydratase / 3-hydroxybutyryl-CoA epimerase: XOC_3189.
  3-Oxopropanoate => Acetyl-CoA. 3-Oxopropanoate + CoA + NAD+ <=> Acetyl-CoA + CO2 + NADH + H+ (R00705, EC 1.2.1.18, 1.2.1.27). Catalysed by malonate-semialdehyde dehydrogenase (acetylating) / methylmalonate-semialdehyde dehydrogenase: mmsA (XOC_3196).
  3-Oxopropanoate => Acetyl-CoA. 3-Oxopropanoate + CoA + NADP+ <=> Acetyl-CoA + CO2 + NADPH + H+ (R00706, EC 1.2.1.18). Catalysed by malonate-semialdehyde dehydrogenase (acetylating) / methylmalonate-semialdehyde dehydrogenase: mmsA.
  3-Oxopropanoate <=> beta-Alanine. L-Alanine + 3-Oxopropanoate <=> Pyruvate + beta-Alanine (R00907, EC 2.6.1.18). Catalysed by beta-alanine--pyruvate transaminase: XOC_1989.
  beta-Alanine => Pantothenate. ATP + (R)-Pantoate + beta-Alanine <=> AMP + Diphosphate + Pantothenate (R02473, EC 6.3.2.1). Catalysed by pantoate--beta-alanine ligase: panC (XOC_2170).
  L-Aspartate => beta-Alanine. L-Aspartate <=> beta-Alanine + CO2 (R00489, EC 4.1.1.11). Catalysed by aspartate 1-decarboxylase: panD (XOC_2171).
  3-Aminopropanal => beta-Alanine. 3-Aminopropanal + NAD+ + H2O <=> beta-Alanine + NADH + H+ (R00904, EC 1.2.1.3). Catalysed by aldehyde dehydrogenase (NAD+): XOC_0933.
  4-Aminobutyraldehyde => 4-Aminobutanoate. 4-Aminobutyraldehyde + NAD+ + H2O <=> 4-Aminobutanoate + NADH + H+ (R02549, EC 1.2.1.3). Catalysed by aldehyde dehydrogenase (NAD+): XOC_0933.

The pathway described above: beta-Alanine metabolism - Xanthomonas oryzae pv. oryzicola BLS256
KEGG pathway xor00410
Class: Metabolism > Metabolism of other amino acids
